One subsystem of EMBL GEMs Borrelia anserina Es, a genome-scale metabolic model of Borrelia anserina Es: 14 reactions and 3 genes.
The model file names no subsystems; reactions are grouped by the subsystem or pathway that their identifiers have in BiGG, VMH, KEGG or MetaCyc, so a group may be only a fragment of its pathway.

1. Calcium / sodium antiporter (1:1)
   Calcium [cytosol] + Sodium [periplasm] <-> Sodium [cytosol] + Calcium [periplasm]
   Genes: WP_025419383.1

2. Cadmium (+2) transport in via permease (no H+)
   Cadmium [periplasm] -> Cadmium [cytosol]
   Genes: WP_025419432.1

3. Chloride transport out via proton antiport (2:1) (periplasm)
   H+ [cytosol] + 2 Chloride [periplasm] -> 2 Chloride [cytosol] + H+ [periplasm]

4. Cobalt transport in via permease (no H+)
   Co2+ [periplasm] -> Co2+ [cytosol]
   Genes: WP_025419432.1

5. Copper transport in via permease (no H+)
   Cu2+ [periplasm] -> Cu2+ [cytosol]
   Genes: WP_025419432.1

6. Iron (+2) transport in via permease (no H+)
   Fe2+ [periplasm] -> Fe2+ [cytosol]
   Genes: WP_025419432.1

7. Magnesium (+2) transport in via diffusion
   Magnesium [periplasm] -> Magnesium [cytosol]

8. Manganese transport in via permease (no H+)
   Mn2+ [periplasm] -> Mn2+ [cytosol]
   Genes: WP_025419432.1

9. Sodium transport out via proton antiport (cytoplasm to periplasm)
   Sodium [cytosol] + H+ [periplasm] -> H+ [cytosol] + Sodium [periplasm]
   Genes: WP_025419627.1

10. Ammonia reversible transport (periplasm)
   Ammonium [periplasm] <-> Ammonium [cytosol]
   Genes: none (spontaneous)

11. Nickle (Ni+2) ABC transporter (periplasm), EC 3.6.3.24
   ATP [cytosol] + H2O [cytosol] + Nickel [cytosol] -> ADP [cytosol] + H+ [cytosol] + Phosphate [cytosol] + Nickel [periplasm]

12. Phosphate transport via ABC system (uptake, periplasm), EC 3.6.3.27
   ATP [cytosol] + H2O [cytosol] + Phosphate [periplasm] -> ADP [cytosol] + H+ [cytosol] + 2 Phosphate [cytosol]

13. Sulfate transport in via proton symport (periplasm to cytoplasm)
   H+ [periplasm] + Sulfate [periplasm] -> H+ [cytosol] + Sulfate [cytosol]

14. Zinc transport in via permease (no H+)
   Zinc [periplasm] -> Zinc [cytosol]
   Genes: WP_025419432.1

Subsystem: Inorganic Ion Transport and Metabolism